Prostaglandin biosynthesis in Pythium oligandrum

Class: Lipid metabolism. Proteins placed by automatic annotation (unreviewed entries).

Member: prostaglandin-E synthase (EC 5.3.99.3). Genes: Poli38472_012679 (A0A8K1CEE2)
  prostaglandin H2 = prostaglandin E2 [RHEA:12893]
  prostaglandin H2 = (12S)-hydroxy-(5Z,8E,10E)-heptadecatrienoate + malonaldehyde [RHEA:48644]
